Organism: Burkholderia singularis. Proteins placed by automatic annotation (unreviewed entries).

Sub-pathway: phosphatidylethanolamine from CDP-diacylglycerol
Step 2 of 2: phosphatidylserine decarboxylase (EC 4.1.1.65). Genes: psd (WS67_00580, A0A103E7E2)
  a 1,2-diacyl-sn-glycero-3-phospho-L-serine + H(+) = a 1,2-diacyl-sn-glycero-3-phosphoethanolamine + CO2 [RHEA:20828]

Pathway: phosphatidylethanolamine biosynthesis (phospholipid metabolism) in Burkholderia singularis.
